MapMan bin: RNA biosynthesis > DNA-binding transcriptional regulation > beta-hairpin exposed by alpha/beta-scaffold structure > ERF transcription factor activity > subgroup ERF-II transcriptional regulator activities > subgroup ERF-II transcription factor *(ERF19/20)
Species: Solanum tuberosum
Database: MapMan bin assignment (Mercator4 v7, UniTato)
Identifier: 14.5.7.10.2.3
Parent bin: RNA biosynthesis > DNA-binding transcriptional regulation > beta-hairpin exposed by alpha/beta-scaffold structure > ERF transcription factor activity > subgroup ERF-II transcriptional regulator activities

Genes assigned to this bin (1):
- Soltu.DM.01G017610
